Peptidoglycan biosynthesis - Nitrosomonas ureae
KEGG pathway nur00550
Organism: Nitrosomonas ureae (Prokaryotes > Bacteria > Betaproteobacteria > Nitrosomonas)
The steps and any description are KEGG's general ones. This genome's genes are matched to them by orthology.
Class: Metabolism > Glycan biosynthesis and metabolism

Reactions
- UDP-N-acetyl-alpha-D-glucosamine => UDP-N-acetyl-3-(1-carboxyvinyl)-D-glucosamine. Phosphoenolpyruvate + UDP-N-acetyl-alpha-D-glucosamine <=> UDP-N-acetyl-3-(1-carboxyvinyl)-D-glucosamine + Orthophosphate (R00660, EC 2.5.1.7). Catalysed by UDP-N-acetylglucosamine 1-carboxyvinyltransferase: ATY38_14545.
- UDP-N-acetyl-3-(1-carboxyvinyl)-D-glucosamine => UDP-N-acetylmuramate. UDP-N-acetylmuramate + NAD+ <=> UDP-N-acetyl-3-(1-carboxyvinyl)-D-glucosamine + NADH + H+ (R03191, EC 1.3.1.98). Catalysed by UDP-N-acetylmuramate dehydrogenase: ATY38_04800.
- UDP-N-acetylmuramate => UDP-N-acetylmuramoyl-L-alanine. ATP + UDP-N-acetylmuramate + L-Alanine <=> ADP + Orthophosphate + UDP-N-acetylmuramoyl-L-alanine (R03193, EC 6.3.2.8). Catalysed by UDP-N-acetylmuramate--alanine ligase: murC (ATY38_04805).
- UDP-N-acetylmuramoyl-L-alanine => UDP-N-acetylmuramoyl-L-alanyl-D-glutamate. ATP + UDP-N-acetylmuramoyl-L-alanine + D-Glutamate <=> ADP + Orthophosphate + UDP-N-acetylmuramoyl-L-alanyl-D-glutamate (R02783, EC 6.3.2.9). Catalysed by UDP-N-acetylmuramoylalanine--D-glutamate ligase: murD (ATY38_04820).
- UDP-N-acetylmuramoyl-L-alanyl-gamma-D-glutamyl-L-lysine + D-Alanyl-D-alanine => UDPMurNAc(oyl-L-Ala-D-gamma-Glu-L-Lys-D-Ala-D-Ala). ATP + UDP-N-acetylmuramoyl-L-alanyl-gamma-D-glutamyl-L-lysine + D-Alanyl-D-alanine <=> ADP + Orthophosphate + UDPMurNAc(oyl-L-Ala-D-gamma-Glu-L-Lys-D-Ala-D-Ala) (R04573, EC 6.3.2.10). Catalysed by UDP-N-acetylmuramoyl-tripeptide--D-alanyl-D-alanine ligase: ATY38_04830.
- UDPMurNAc(oyl-L-Ala-D-gamma-Glu-L-Lys-D-Ala-D-Ala) + di-trans,poly-cis-Undecaprenyl phosphate => MurAc(oyl-L-Ala-D-gamma-Glu-L-Lys-D-Ala-D-Ala)-diphospho-undecaprenol. UDPMurNAc(oyl-L-Ala-D-gamma-Glu-L-Lys-D-Ala-D-Ala) + di-trans,poly-cis-Undecaprenyl phosphate <=> UMP + MurAc(oyl-L-Ala-D-gamma-Glu-L-Lys-D-Ala-D-Ala)-diphospho-undecaprenol (R05629, EC 2.7.8.13). Catalysed by phospho-N-acetylmuramoyl-pentapeptide-transferase: ATY38_04825.
- MurAc(oyl-L-Ala-D-gamma-Glu-L-Lys-D-Ala-D-Ala)-diphospho-undecaprenol => Undecaprenyl-diphospho-N-acetylmuramoyl-(N-acetylglucosamine)-L-alanyl-gamma-D-glutamyl-L-lysyl-D-alanyl-D-alanine. MurAc(oyl-L-Ala-D-gamma-Glu-L-Lys-D-Ala-D-Ala)-diphospho-undecaprenol + UDP-N-acetyl-alpha-D-glucosamine <=> Undecaprenyl-diphospho-N-acetylmuramoyl-(N-acetylglucosamine)-L-alanyl-gamma-D-glutamyl-L-lysyl-D-alanyl-D-alanine + UDP (R05662, EC 2.4.1.227). Catalysed by UDP-N-acetylglucosamine--N-acetylmuramyl-(pentapeptide) pyrophosphoryl-undecaprenol N-acetylglucosamine transferase: ATY38_04810.
- UDP-N-acetylmuramoyl-L-alanyl-D-glutamate => UDP-N-acetylmuramoyl-L-alanyl-gamma-D-glutamyl-meso-2,6-diaminopimelate. ATP + UDP-N-acetylmuramoyl-L-alanyl-D-glutamate + meso-2,6-Diaminoheptanedioate <=> ADP + Orthophosphate + UDP-N-acetylmuramoyl-L-alanyl-gamma-D-glutamyl-meso-2,6-diaminopimelate (R02788, EC 6.3.2.13). Catalysed by UDP-N-acetylmuramoyl-L-alanyl-D-glutamate--2,6-diaminopimelate ligase: ATY38_04835.
- UDP-N-acetylmuramoyl-L-alanyl-gamma-D-glutamyl-meso-2,6-diaminopimelate + D-Alanyl-D-alanine => UDP-N-acetylmuramoyl-L-alanyl-D-glutamyl-6-carboxy-L-lysyl-D-alanyl-D-alanine. ATP + UDP-N-acetylmuramoyl-L-alanyl-gamma-D-glutamyl-meso-2,6-diaminopimelate + D-Alanyl-D-alanine <=> ADP + Orthophosphate + UDP-N-acetylmuramoyl-L-alanyl-D-glutamyl-6-carboxy-L-lysyl-D-alanyl-D-alanine (R04617, EC 6.3.2.10). Catalysed by UDP-N-acetylmuramoyl-tripeptide--D-alanyl-D-alanine ligase: ATY38_04830.
- UDP-N-acetylmuramoyl-L-alanyl-D-glutamyl-6-carboxy-L-lysyl-D-alanyl-D-alanine + di-trans,poly-cis-Undecaprenyl phosphate => Undecaprenyl-diphospho-N-acetylmuramoyl-L-alanyl-D-glutamyl-meso-2,6-diaminopimeloyl-D-alanyl-D-alanine. UDP-N-acetylmuramoyl-L-alanyl-D-glutamyl-6-carboxy-L-lysyl-D-alanyl-D-alanine + di-trans,poly-cis-Undecaprenyl phosphate <=> UMP + Undecaprenyl-diphospho-N-acetylmuramoyl-L-alanyl-D-glutamyl-meso-2,6-diaminopimeloyl-D-alanyl-D-alanine (R05630, EC 2.7.8.13). Catalysed by phospho-N-acetylmuramoyl-pentapeptide-transferase: ATY38_04825.
- Undecaprenyl-diphospho-N-acetylmuramoyl-L-alanyl-D-glutamyl-meso-2,6-diaminopimeloyl-D-alanyl-D-alanine => Undecaprenyl-diphospho-N-acetylmuramoyl-(N-acetylglucosamine)-L-alanyl-D-glutamyl-meso-2,6-diaminopimeloyl-D-alanyl-D-alanine. Undecaprenyl-diphospho-N-acetylmuramoyl-L-alanyl-D-glutamyl-meso-2,6-diaminopimeloyl-D-alanyl-D-alanine + UDP-N-acetyl-alpha-D-glucosamine <=> Undecaprenyl-diphospho-N-acetylmuramoyl-(N-acetylglucosamine)-L-alanyl-D-glutamyl-meso-2,6-diaminopimeloyl-D-alanyl-D-alanine + UDP (R05032, EC 2.4.1.227). Catalysed by UDP-N-acetylglucosamine--N-acetylmuramyl-(pentapeptide) pyrophosphoryl-undecaprenol N-acetylglucosamine transferase: ATY38_04810.
- UDP-N-acetyl-3-(1-carboxyvinyl)-D-glucosamine => UDP-N-acetylmuramate. UDP-N-acetylmuramate + NADP+ <=> UDP-N-acetyl-3-(1-carboxyvinyl)-D-glucosamine + NADPH + H+ (R03192, EC 1.3.1.98). Catalysed by UDP-N-acetylmuramate dehydrogenase: ATY38_04800.
- D-Alanine <=> D-Alanyl-D-alanine. ATP + 2 D-Alanine <=> ADP + Orthophosphate + D-Alanyl-D-alanine (R01150, EC 6.3.2.4). Catalysed by D-alanine-D-alanine ligase: ATY38_04795, ATY38_13985.
- trans,trans-Farnesyl diphosphate => di-trans,poly-cis-Undecaprenyl diphosphate. trans,trans-Farnesyl diphosphate + 8 Isopentenyl diphosphate <=> di-trans,poly-cis-Undecaprenyl diphosphate + 8 Diphosphate (R06447, EC 2.5.1.31). Catalysed by undecaprenyl diphosphate synthase: ATY38_04405.
- di-trans,poly-cis-Undecaprenyl diphosphate => di-trans,poly-cis-Undecaprenyl phosphate. di-trans,poly-cis-Undecaprenyl diphosphate + H2O <=> di-trans,poly-cis-Undecaprenyl phosphate + Orthophosphate (R05627, EC 3.6.1.27). Catalysed by undecaprenyl-diphosphatase: ATY38_04955.

Other genes on the map
- ATY38_08695: penicillin-binding protein [K05366; EC 2.4.99.28, 3.4.16.4]
- ATY38_04330: penicillin-binding protein 2 [K05515; EC 3.4.16.4]
- ATY38_04840: cell division protein [K03587; EC 3.4.16.4]
- ATY38_00235: peptidase [K07258; EC 3.4.16.4]
- ATY38_14110: D-alanyl-D-alanine carboxypeptidase [K07259; EC 3.4.16.4, 3.4.21.-]
